Organism: Sulfuricaulis limicola HA5, genome GCF_002355735.1 (Gammaproteobacteria); 8 of 12 orthologous groups of one pathway present.

- MoaA, GTP 3',8-cyclase MoaA (COG2896; EC 4.1.99.22): SCL_RS05725 (WP_096360330.1, 345 aa)
- MoaC, Molybdenum cofactor biosynthesis enzyme MoaC (COG0315; EC 4.6.1.17): SCL_RS01140 (WP_096359226.1, 157 aa)
- MoaE, Molybdopterin synthase catalytic subunit MoaE (COG0314; EC 2.8.1.12): SCL_RS12175 (WP_096361453.1, 146 aa)
- MoaD, Molybdopterin synthase sulfur carrier subunit MoaD (COG1977; EC 2.8.1.12): SCL_RS00945 (WP_096359190.1, 82 aa), SCL_RS11845 (WP_096361391.1, 85 aa), SCL_RS12180 (WP_096361454.1, 78 aa)
- MobA, Molybdopterin-guanine dinucleotide biosynthesis protein A (COG0746; EC 2.7.7.77): SCL_RS01165 (WP_096359231.1, 197 aa)
- ThiF, Molybdopterin biosynthesis adenylyltransferase (COG0476; EC 2.7.7.80): SCL_RS03465 (WP_096359932.1, 245 aa)
- MoeA, Molybdopterin Mo-transferase (COG0303; EC 2.10.1.1): SCL_RS01160 (WP_096359230.1, 405 aa)
- MoaB, Molybdopterin adenylyltransferase MoaB/MogA (COG0521; EC 2.7.7.75): SCL_RS01145 (WP_096359227.1, 179 aa)
Not found in this genome: ModA (COG0725), ModB (COG4149), ModC (COG4148), MobB (COG1763)

Pathway or system: Molybdopterin biosynthesis.
